# Enzyme classification > EC_1 oxidoreductases > EC_1.2 oxidoreductase acting on aldehyde or oxo group of donor

Organism: Chenopodium quinoa
Source: MapMan bin assignment (MapMan store resource 546)

Genes assigned to this bin (9):
aur62000539-ra, aur62006888-ra, aur62007642-ra, aur62007659-ra, aur62009537-ra, aur62014317-ra, aur62017890-ra, aur62024987-ra, aur62039633-ra

Identifier: 50.1.2
Parent bin: Enzyme classification > EC_1 oxidoreductases
